Urea cycle in Aneurinibacillus soli

Class: Nitrogen metabolism. Proteins placed by automatic annotation (unreviewed entries).

Sub-pathway: L-ornithine and urea from L-arginine
Step 1 of 1: arginase (EC 3.5.3.1). Genes: rocF (CB4_00131, A0A0U4WB09)
  L-arginine + H2O = urea + L-ornithine [RHEA:20569]
